(S)-3-hydroxy-3-methylglutaryl-CoA degradation in Laccaria bicolor S238N-H82

Class: Metabolic intermediate metabolism. Proteins placed by automatic annotation (unreviewed entries).

Sub-pathway: acetoacetate from (S)-3-hydroxy-3-methylglutaryl-CoA
Step 1 of 1: hydroxymethylglutaryl-CoA lyase (EC 4.1.3.4). Genes: LACBIDRAFT_247997 (B0D5A4)
  (3S)-3-hydroxy-3-methylglutaryl-CoA = acetoacetate + acetyl-CoA [RHEA:24404]
